One subsystem of EMBL GEMs Rhodobacter capsulatus SB 1003, a genome-scale metabolic model of Rhodobacter capsulatus SB 1003: 7 reactions and 12 genes.
The model file names no subsystems; reactions are grouped by the subsystem or pathway that their identifiers have in BiGG, VMH, KEGG or MetaCyc, so a group may be only a fragment of its pathway.

1. Alanine racemase, EC 5.1.1.1
   L-Alanine <-> D-Alanine  (cytosol)
   Genes: alr [WP_013067298_1]

2. D-Amino acid dehydrogenase, EC 1.4.99.1
   D-Alanine + Flavin adenine dinucleotide oxidized + H2O -> Flavin adenine dinucleotide reduced + Ammonium + Pyruvate  (cytosol)
   Genes: RCAP_RS02675 [WP_013066273_1]

3. L-asparaginase, EC 3.5.1.38
   L-Asparagine + H2O -> L-Aspartate + Ammonium  (periplasm)
   Genes: RCAP_RS01805 [WP_013066097_1] or RCAP_RS17530 [WP_050759997_1]

4. L-asparaginase, EC 3.5.1.38
   L-Asparagine + H2O -> L-Aspartate + Ammonium  (cytosol)
   Genes: RCAP_RS01805 [WP_013066097_1] or RCAP_RS17530 [WP_050759997_1]

5. Asparagine synthetase, EC 6.3.1.1
   L-Aspartate + ATP + Ammonium -> AMP + L-Asparagine + H+ + Diphosphate  (cytosol)
   Genes: RCAP_RS17530 [WP_050759997_1]

6. L-aspartate oxidase, EC 1.4.3.2
   L-Aspartate + H2O + O2 -> Hydrogen peroxide + Ammonium + Oxaloacetate  (cytosol)
   Genes: WP_013065819.1

7. Aspartate transaminase, EC 2.6.1.1
   2-Oxoglutarate + L-Aspartate <-> L-Glutamate + Oxaloacetate  (cytosol)
   Genes: pdxR [WP_013066834_1] or RCAP_RS07285 [WP_013067195_1] or RCAP_RS08650 [WP_013067468_1] or RCAP_RS09415 [WP_013067620_1] or RCAP_RS11625 [WP_013068062_1] or RCAP_RS13260 [WP_013068386_1] or RCAP_RS16735 [WP_013069078_1]

Genes: alr, RCAP_RS01805, RCAP_RS17530, WP_013065819.1, pdxR, RCAP_RS07285, RCAP_RS08650, RCAP_RS09415, RCAP_RS11625, RCAP_RS13260, RCAP_RS16735, RCAP_RS02675

Subsystem: Alanine and Aspartate Metabolism